Clusters of the STRING functional association network
Organism: Sus scrofa

UMP salvage, and Cytidine and deoxycytidylate deaminase zinc-binding region: UCK1, UPRT, CDA, UPP2, UPP1, UCK2
Ribonucleoside biosynthetic process, and De novo IMP biosynthetic process: ADSL, PNP, APRT, MTAP, XDH, PPAT, PAICS, QRICH1, ADA2, ADK, ADA, GDA
Ribonucleoside biosynthetic process: APRT, MTAP, ADA2, ADK, ADA
Interconversion of nucleotide di- and triphosphates, and Nucleoside diphosphate catabolic process: HDDC3, THTPA, AK7, ENTPD8, NME7, NME4, NME3, NTPCR, ENTPD1, NUDT2, NME6, ENTPD3, AK1, AK4, ENPP1, RRM1, ENTPD2, RRM2, NUDT16, NME1, AK9, CTPS1, ITPA, ENTPD5, AK2, NME2, CTPS2, CMPK1, TPK1, AK6, CMPK2, AK5
CTP biosynthetic process, and Nucleoside diphosphate catabolic process: HDDC3, ENTPD8, NME7, NME4, NME3, ENTPD1, NUDT2, NME6, ENTPD3, ENPP1, NUDT16, NME1, CTPS1, ITPA, ENTPD5, NME2, CTPS2, CMPK1, CMPK2
Nucleoside diphosphate kinase, active site, and Nucleoside diphosphate catabolic process: HDDC3, ENTPD8, NME7, NME4, NME3, NME6, ENTPD3, NUDT16, NME1, ITPA, ENTPD5, NME2, CMPK1, CMPK2
Phosphate bond hydrolysis by NTPDase proteins, and UMP kinase activity: ENTPD8, NME7, ENTPD3, ENTPD5, CMPK1, CMPK2
CTP synthase, and GTP phosphohydrolase activity: ENTPD1, NUDT2, ENPP1, CTPS1, CTPS2
Adenylate kinase activity, and Ribonucleoside-diphosphate reductase complex: AK7, NTPCR, AK4, RRM1, ENTPD2, RRM2, AK9, AK2, AK6, AK5
Ribonucleoside-diphosphate reductase complex, and Adenylate kinase activity: AK7, RRM1, RRM2, AK9, AK5
cAMP metabolic process, and 35-cyclic nucleotide phosphodiesterase, conserved site: ADCY6, LOC100737927, PDE8A, PDE7B, PDE7A, ADCY10, ADCY1, ADCY2, PDE3A, RAPGEF3, ADCY5, NT5C3A, GNAL, GNAS-2, ENPP3, GNAS, CAMK4, GNG3, ADCY7, PDE8B, PDE3B, AMPD3, PDE11A, PDE4D, ADCY8, ADCY9, PDE10A, PRKCD, PDE4C, ADCY4, ADCY3, PDE1A, AK3, PDE1B, PDE4B
Adenylate cyclase activating pathway, and Mu-type opioid receptor binding: ADCY6, ADCY1, ADCY2, PDE3A, RAPGEF3, ADCY5, GNAL, GNAS-2, GNAS, CAMK4, GNG3, ADCY7, PDE3B, ADCY8, ADCY9, PDE10A, PRKCD, ADCY4, ADCY3
Adenylate cyclase activating pathway, and Negative regulation of filopodium assembly: ADCY6, ADCY1, RAPGEF3, GNAL, GNAS-2, GNG3, ADCY7, ADCY8, PRKCD, ADCY4, ADCY3
Adenylate cyclase activating pathway, and Mu-type opioid receptor binding: ADCY1, GNAL, GNAS-2, GNG3, ADCY8, ADCY3
cAMP biosynthesis, and Negative regulation of filopodium assembly: ADCY6, RAPGEF3, ADCY7, PRKCD, ADCY4
3,5-cyclic-AMP phosphodiesterase activity, and Basophil activation: LOC100737927, PDE8A, PDE7B, PDE7A, ADCY10, NT5C3A, ENPP3, PDE8B, AMPD3, PDE11A, PDE4D, PDE4C, PDE1A, AK3, PDE1B, PDE4B
35-cyclic nucleotide phosphodiesterase, and Basophil activation: PDE8A, PDE7B, PDE7A, NT5C3A, ENPP3, PDE8B, AMPD3, PDE11A, PDE1A, AK3, PDE1B
Mixed, incl. Basophil activation, and Cam-PDE 1 activation: NT5C3A, ENPP3, AMPD3, AK3, PDE1B
cAMP catabolic process, and Adenylate cyclase activity: LOC100737927, ADCY10, PDE4D, PDE4C, PDE4B
Mixed, incl. Neurensin, and Nucleoside diphosphate kinase: F1RSY2_PIG, A0A287AI14_PIG, NRSN1, A0A5G2QF48_PIG, A0A5G2RJL8_PIG
cGMP metabolic process, and cGMP-binding: NPPA, GUCA2B, NPR1, GUCY1A1, GUCY1A2, NPPC, MRVI1, LOC100625149, PDE2A, PRKG2, PRKG1, GUCY1B1, PDE5A, PLBD1, NPR2
Haem-NO-binding: GUCY1A1, GUCY1A2, LOC100625149, PRKG2, GUCY1B1
Receptor guanylyl cyclase signaling pathway: NPPA, GUCA2B, NPR1, NPPC, PLBD1, NPR2
Carboxylesterase type B, active site, and Guanylate kinase activity: CES1-2, ADAL, HINT1, GUK1, CES1
Mixed, incl. Hydantoinase/dihydropyrimidinase, and UMP metabolic process: FES, FOXL1, AADACL3, CDH19, DPYD, CEP68, DPYSL5, DPYSL2, TMEM116, UPB1, DPYSL4, CAND2, UMPS, CLDN17, DPYSL3, LOC100525318, SLC23A1, ZNF641, CRMP1, ATP13A5, ITGB1BP1, TCERG1L, GTPBP1, DPYS, CYB5R4, PM20D1, HRH3, OXNAD1, PBLD, CYB5R3, DHODH, LOC100519130, GOLT1B, SGSM1
Mixed, incl. Hydantoinase/dihydropyrimidinase, and UMP metabolic process: FES, AADACL3, DPYD, CEP68, DPYSL5, DPYSL2, TMEM116, UPB1, CAND2, UMPS, DPYSL3, LOC100525318, SLC23A1, ZNF641, CRMP1, GTPBP1, DPYS, CYB5R4, PM20D1, HRH3, OXNAD1, PBLD, CYB5R3, DHODH, LOC100519130, GOLT1B
Mixed, incl. Hydantoinase/dihydropyrimidinase, and UMP metabolic process: FES, DPYD, CEP68, DPYSL5, DPYSL2, TMEM116, UPB1, CAND2, UMPS, DPYSL3, LOC100525318, SLC23A1, CRMP1, DPYS, CYB5R4, CYB5R3, DHODH, GOLT1B
Mixed, incl. UMP metabolic process, and Permease family: DPYD, UPB1, UMPS, DPYSL3, LOC100525318, SLC23A1, CRMP1, DPYS, CYB5R4, CYB5R3, DHODH, GOLT1B
Pyrimidine biosynthesis, and Hydantoinase/dihydropyrimidinase: UMPS, DPYSL3, CRMP1, CYB5R4, DHODH, GOLT1B
Peptidase M20A, and Regulation of serotonin secretion: AADACL3, PM20D1, HRH3, PBLD, LOC100519130
Mixed, incl. Amidohydrolase, and Transcription elongation regulator 1-like: FOXL1, CDH19, DPYSL4, CLDN17, ATP13A5, ITGB1BP1, TCERG1L, SGSM1
Mixed, incl. Nicotinate and nicotinamide metabolism, and Coenzyme A biosynthetic process: CEP170B, NMNAT1, PPCS, VNN3, VNN1, SETBP1, ACP6, MROH6, ACP1, SIRT6, ACP5, NNMT, PLPBP, NUDT15, QPRT, SARM1, PANK4, NMRK2, PDXK, BTD, LACC1, CCDC30, NADK, ACP2, NIT1, RAB39A, NMRK1, SIRT5, NAMPT, PANK3, PANK1, COX19, NNT, PDXP, PANK2, DCAKD, SLC19A3, PNPO, NADK2, PPCDC, CCDC122, HLCS, CD38, TSTD2, COASY, MIOX-2, NADSYN1, SIRT2, AOX4, FLAD1, PHOSPHO2, ACP7, SIRT3, RFK, NMNAT2, NMNAT3, SIRT4
Nicotinate and nicotinamide metabolism, and Vitamin B6 metabolism: CEP170B, NMNAT1, SETBP1, MROH6, SIRT6, NNMT, PLPBP, NUDT15, QPRT, SARM1, NMRK2, PDXK, LACC1, NADK, NIT1, RAB39A, NMRK1, SIRT5, NAMPT, NNT, PDXP, PNPO, NADK2, CCDC122, CD38, NADSYN1, SIRT2, AOX4, PHOSPHO2, SIRT3, NMNAT2, NMNAT3, SIRT4
Nicotinate and nicotinamide metabolism, and Rab39: CEP170B, NMNAT1, SETBP1, MROH6, SIRT6, NUDT15, QPRT, SARM1, NMRK2, NADK, NIT1, RAB39A, NMRK1, SIRT5, NAMPT, NNT, NADK2, CD38, NADSYN1, SIRT2, SIRT3, NMNAT2, NMNAT3, SIRT4
Nicotinate and nicotinamide metabolism: NMNAT1, MROH6, SIRT6, NUDT15, QPRT, NMRK2, NADK, NIT1, NMRK1, SIRT5, NAMPT, NNT, NADK2, CD38, NADSYN1, SIRT2, SIRT3, NMNAT2, SIRT4
Nicotinate and nicotinamide metabolism: NMNAT1, SIRT6, NADK, SIRT5, NAMPT, NNT, NADK2, CD38, NADSYN1, SIRT2, SIRT3, SIRT4
NAD kinase, and NAD/GMP synthase: NMNAT1, NADK, NNT, NADK2, NADSYN1
Mixed, incl. Rab39, and CEP170 C-terminus: CEP170B, SETBP1, SARM1, RAB39A, NMNAT3
Vitamin B6 metabolism: NNMT, PDXK, PDXP, PNPO, AOX4, PHOSPHO2
Mixed, incl. Coenzyme A biosynthetic process, and Acid phosphatase activity: PPCS, VNN3, VNN1, ACP6, ACP1, ACP5, PANK4, BTD, CCDC30, ACP2, PANK3, PANK1, COX19, PANK2, DCAKD, SLC19A3, PPCDC, HLCS, TSTD2, COASY, MIOX-2, FLAD1, ACP7, RFK
